A KEGG organism pathway
Organism: Candidatus Kuenenia stuttgartensis (Prokaryotes > Bacteria > Planctomycetota > Kuenenia)
The steps and any description are KEGG's general ones. This genome's genes are matched to them by orthology.
Only part of this genome's gene assignments is listed here.

[Reaction sequence 1]
(1) L-Serine <=> O-Acetyl-L-serine. L-Serine + Acetyl-CoA <=> O-Acetyl-L-serine + CoA (R00586, EC 2.3.1.30). Catalysed by serine O-acetyltransferase: cysE (KSMBR1_0622).
(2) O-Acetyl-L-serine + Hydrogen sulfide => L-Cysteine. O-Acetyl-L-serine + Hydrogen sulfide <=> L-Cysteine + Acetate (R00897, EC 2.5.1.47). Catalysed by cysteine synthase: cysK (KSMBR1_0621).

[Reaction sequence 2 (genes listed for only part of it)]
(1) L-Aspartate => 4-Phospho-L-aspartate. ATP + L-Aspartate <=> ADP + 4-Phospho-L-aspartate (R00480, EC 2.7.2.4). Catalysed by aspartate kinase: lysC (KSMBR1_3783).
(2) 4-Phospho-L-aspartate => L-Aspartate 4-semialdehyde. L-Aspartate 4-semialdehyde + Orthophosphate + NADP+ <=> 4-Phospho-L-aspartate + NADPH + H+ (R02291, EC 1.2.1.11). Catalysed by aspartate-semialdehyde dehydrogenase: asd (KSMBR1_0648).
(3) L-Aspartate 4-semialdehyde <=> L-Homoserine. L-Homoserine + NAD+ <=> L-Aspartate 4-semialdehyde + NADH + H+ (R01773, EC 1.1.1.3). Catalysed by homoserine dehydrogenase: hom (KSMBR1_0296). Alternatively: L-Homoserine + NADP+ <=> L-Aspartate 4-semialdehyde + NADPH + H+ (R01775, EC 1.1.1.3). Catalysed by homoserine dehydrogenase: hom.
(4) L-Homoserine <=> O-Succinyl-L-homoserine. Reaction R01777.
(5) O-Succinyl-L-homoserine => L-Cystathionine. Reaction R03260.
(6) From the product of step 3: L-Homoserine => O-Phospho-L-homoserine. Reaction R01771.
(7) O-Phospho-L-homoserine => L-Cystathionine. Reaction R13363.
(8) L-Cystathionine => L-Homocysteine. L-Cystathionine + H2O <=> L-Homocysteine + Ammonia + Pyruvate (R01286, EC 4.4.1.13). Catalysed by cysteine-S-conjugate beta-lyase: aspC_4 (KSMBR1_2970).
(9) L-Homocysteine => L-Methionine. Reaction R00946 or R04405.

[Reaction sequence 3 (genes listed for only part of it)]
(1) L-Methionine => S-Adenosyl-L-methionine. Orthophosphate + Diphosphate + S-Adenosyl-L-methionine <=> ATP + L-Methionine + H2O (R00177, EC 2.5.1.6). Catalysed by S-adenosylmethionine synthetase: metK_1 (KSMBR1_2930), metK_2 (KSMBR1_3181).
(2) S-Adenosyl-L-methionine => S-Adenosyl-L-homocysteine. Reaction R04858.
(3) S-Adenosyl-L-homocysteine => L-Homocysteine. S-Adenosyl-L-homocysteine + H2O <=> Adenosine + L-Homocysteine (R00192, EC 3.13.2.1). Catalysed by adenosylhomocysteinase: ahcY (KSMBR1_3208).
(4) L-Serine + L-Homocysteine => L-Cystathionine. Reaction R01290.

[Further reactions]
- S-Adenosyl-L-methionine => S-Adenosylmethioninamine. S-Adenosyl-L-methionine + H+ <=> S-Adenosylmethioninamine + CO2 (R00178, EC 4.1.1.50). Catalysed by S-adenosylmethionine decarboxylase: speD (KSMBR1_2362).
- S-Adenosylmethioninamine => 5'-Methylthioadenosine. S-Adenosylmethioninamine + Putrescine <=> 5'-Methylthioadenosine + Spermidine (R01920, EC 2.5.1.16). Catalysed by spermidine synthase: speE (KSMBR1_2363).
- 5'-Methylthioadenosine => 5-Methylthio-D-ribose. 5'-Methylthioadenosine + H2O <=> Adenine + 5-Methylthio-D-ribose (R01401, EC 3.2.2.9). Catalysed by adenosylhomocysteine nucleosidase: mtnA (KSMBR1_0983).
- 5'-Methylthioadenosine => S-Methyl-5-thio-D-ribose 1-phosphate. 5'-Methylthioadenosine + Orthophosphate <=> Adenine + S-Methyl-5-thio-D-ribose 1-phosphate (R01402, EC 2.4.2.28). Catalysed by 5'-methylthioadenosine phosphorylase: mtaP_2 (KSMBR1_3579); purine-nucleoside/S-methyl-5'-thioadenosine phosphorylase / adenosine deaminase: KSMBR1_3578.
- S-Methyl-5-thio-D-ribose 1-phosphate <=> S-Methyl-5-thio-D-ribulose 1-phosphate (R04420, EC 5.3.1.23). Catalysed by methylthioribose-1-phosphate isomerase: KSMBR1_0982.
- S-Adenosyl-L-homocysteine => S-Ribosyl-L-homocysteine. S-Adenosyl-L-homocysteine + H2O <=> S-Ribosyl-L-homocysteine + Adenine (R00194, EC 3.2.2.9). Catalysed by adenosylhomocysteine nucleosidase: mtnA.
- 5'-S-Methyl-5'-thioinosine => S-Methyl-5-thio-D-ribose 1-phosphate. 5'-S-Methyl-5'-thioinosine + Orthophosphate <=> Hypoxanthine + S-Methyl-5-thio-D-ribose 1-phosphate (R09668, EC 2.4.2.44). Catalysed by 5'-methylthioinosine phosphorylase: mtaP_1 (KSMBR1_2155).
- 2-Oxobutanoate <=> (S)-2-Aminobutanoate. (S)-2-Aminobutanoate + 2-Oxoglutarate <=> 2-Oxobutanoate + L-Glutamate (R10991, EC 2.6.1.42). Catalysed by branched-chain amino acid aminotransferase: ilvE_1 (KSMBR1_0273), ilvE_2 (KSMBR1_0536).
- L-Cysteine <=> Pyruvate. L-Cysteine + H2O <=> Hydrogen sulfide + Pyruvate + Ammonia (R00782, EC 4.4.1.13). Catalysed by cysteine-S-conjugate beta-lyase: aspC_4.
- L-Cysteine => 3-Sulfino-L-alanine. L-Cysteine + Oxygen <=> 3-Sulfino-L-alanine (R00893, EC 1.13.11.20). Catalysed by cysteine dioxygenase: cdo1 (KSMBR1_2238).
- 3-Sulfino-L-alanine => 3-Sulfinylpyruvate. 3-Sulfino-L-alanine + 2-Oxoglutarate <=> 3-Sulfinylpyruvate + L-Glutamate (R02619, EC 2.6.1.1). Catalysed by aspartate aminotransferase: aspC_2 (KSMBR1_2380), aspC_3 (KSMBR1_2855); aspartate aminotransferase: aspAT_2 (KSMBR1_2029).
- L-Cysteine <=> Mercaptopyruvate. L-Cysteine + 2-Oxoglutarate <=> Mercaptopyruvate + Glutamate (R00896, EC 2.6.1.1). Catalysed by aspartate aminotransferase: aspC_2, aspC_3; aspartate aminotransferase: aspAT_2.
- L-Cysteate <=> 3-Sulfopyruvate. L-Cysteate + 2-Oxoglutarate <=> 3-Sulfopyruvate + L-Glutamate (R02433, EC 2.6.1.1). Catalysed by aspartate aminotransferase: aspC_2, aspC_3; aspartate aminotransferase: aspAT_2.
- L-Cystine => Thiocysteine. L-Cystine + H2O <=> Pyruvate + Ammonia + Thiocysteine (R02408, EC 4.4.1.13). Catalysed by cysteine-S-conjugate beta-lyase: aspC_4.
- 3-Phosphonooxypyruvate <=> 3-Phospho-D-glycerate. 3-Phospho-D-glycerate + NAD+ <=> 3-Phosphonooxypyruvate + NADH + H+ (R01513, EC 1.1.1.95). Catalysed by D-3-phosphoglycerate dehydrogenase / 2-oxoglutarate reductase: serA (KSMBR1_1633).
- O-Phospho-L-serine => L-Cysteine. O-Phospho-L-serine + Hydrogen sulfide <=> L-Cysteine + Orthophosphate (R07274, EC 2.5.1.47). Catalysed by cysteine synthase: cysK.
- O-Acetyl-L-serine => S-Sulfo-L-cysteine. O-Acetyl-L-serine + Thiosulfate <=> S-Sulfo-L-cysteine + Acetate (R03132, EC 2.5.1.144). Catalysed by S-sulfo-L-cysteine synthase (O-acetyl-L-serine-dependent): cys1 (KSMBR1_3800).
- (2R)-3-Sulfolactate <=> 3-Sulfopyruvate. (2R)-3-Sulfolactate + NAD+ <=> 3-Sulfopyruvate + NADH + H+ (R07136, EC 1.1.1.37). Catalysed by malate dehydrogenase: mdh (KSMBR1_3373).

Name of this pathway: Cysteine and methionine metabolism - Candidatus Kuenenia stuttgartensis
KEGG pathway kst00270
Class: Metabolism > Amino acid metabolism

[Modules complete in this genome]
- Cysteine biosynthesis, serine => cysteine (M00021)
